Pathway: Integrated stress response (ISR) signaling pathway - Flavobacterium bizetiae
KEGG pathway fbi04156
Organism: Flavobacterium bizetiae (Prokaryotes > Bacteria > Bacteroidota > Flavobacterium)
Projected from a reference pathway through KEGG orthologs, so not all of it need apply to this organism.
Class: Cellular Processes > Cell growth and death

[Genes]
* htpG (L0669_01350): molecular chaperone HtpG [K04079]
* L0669_00820: tRNA-Met [K14230]
* L0669_03305: tRNA-Ile [K14230]
* L0669_09785: tRNA-Met [K14230]
* L0669_09885: tRNA-Met [K14230]
* dnaK (L0669_13710): molecular chaperone DnaK [K04043]
* groL (L0669_09605): chaperonin GroEL [K04077; EC 5.6.1.7]
